Purine metabolism - Sulfurimonas marina
KEGG pathway smax00230
Organism: Sulfurimonas marina (Prokaryotes > Bacteria > Campylobacterota > Sulfurimonas)
Projected from a reference pathway through KEGG orthologs, so not all of it need apply to this organism.
Only part of this genome's gene assignments is listed here.
Class: Metabolism > Nucleotide metabolism

Guanine ribonucleotide biosynthesis, IMP => GDP,GTP (module M00050, complete in this genome)
Step 1: IMP => Xanthosine 5'-phosphate. IMP + NAD+ + H2O <=> Xanthosine 5'-phosphate + NADH + H+ (R01130, EC 1.1.1.205). Catalysed by IMP dehydrogenase: guaB (FJR03_04325).
Step 2: Xanthosine 5'-phosphate => GMP. ATP + Xanthosine 5'-phosphate + Ammonia <=> AMP + Diphosphate + GMP (R01230, EC 6.3.5.2). Catalysed by GMP synthase (glutamine-hydrolysing): guaA (FJR03_09355). Alternatively: ATP + Xanthosine 5'-phosphate + L-Glutamine + H2O <=> AMP + Diphosphate + GMP + L-Glutamate (R01231, EC 6.3.5.2). Catalysed by GMP synthase (glutamine-hydrolysing): guaA.
Step 3: GMP <=> GDP. ATP + GMP <=> ADP + GDP (R00332, EC 2.7.4.8). Catalysed by guanylate kinase: FJR03_01810.
Step 4: GDP <=> GTP. ATP + GDP <=> ADP + GTP (R00330, EC 2.7.4.6). Catalysed by nucleoside-diphosphate kinase: FJR03_01945.

Adenine ribonucleotide biosynthesis, IMP => ADP,ATP (module M00049, complete in this genome)
Step 1: IMP => N6-(1,2-Dicarboxyethyl)-AMP. GTP + IMP + L-Aspartate <=> GDP + Orthophosphate + N6-(1,2-Dicarboxyethyl)-AMP (R01135, EC 6.3.4.4). Catalysed by adenylosuccinate synthase: FJR03_10435.
Step 2: N6-(1,2-Dicarboxyethyl)-AMP => AMP. N6-(1,2-Dicarboxyethyl)-AMP <=> Fumarate + AMP (R01083, EC 4.3.2.2). Catalysed by adenylosuccinate lyase: FJR03_11420.
Step 3: AMP <=> ADP. ATP + AMP <=> 2 ADP (R00127, EC 2.7.4.3). Catalysed by adenylate kinase: FJR03_05670, FJR03_05685.
Step 4: ADP <=> ATP. ATP + NDP <=> ADP + Nucleoside triphosphate (R00331, EC 2.7.4.6). Catalysed by nucleoside-diphosphate kinase: FJR03_01945.

Deoxyribonucleotide biosynthesis, ADP/GDP/CDP/UDP => dATP/dGTP/dCTP/dUTP (module M00053, complete in this genome)
Step 1: ADP => dADP. dADP + Thioredoxin disulfide + H2O <=> Thioredoxin + ADP (R02017, EC 1.17.4.1). Catalysed by ribonucleoside-diphosphate reductase alpha chain: FJR03_11425; ribonucleoside-diphosphate reductase beta chain: FJR03_00060.
Step 2: dADP <=> dATP. ATP + dADP <=> ADP + dATP (R01137, EC 2.7.4.6). Catalysed by nucleoside-diphosphate kinase: FJR03_01945.
Step 3: New starting compound: GDP => dGDP. dGDP + Thioredoxin disulfide + H2O <=> GDP + Thioredoxin (R02019, EC 1.17.4.1). Catalysed by ribonucleoside-diphosphate reductase alpha chain: FJR03_11425; ribonucleoside-diphosphate reductase beta chain: FJR03_00060.
Step 4: dGDP <=> dGTP. ATP + dGDP <=> ADP + dGTP (R01857, EC 2.7.4.6). Catalysed by nucleoside-diphosphate kinase: FJR03_01945.
Step 5: New starting compound: CDP => dCDP. dCDP + Thioredoxin disulfide + H2O <=> Thioredoxin + CDP (R02024, EC 1.17.4.1). Catalysed by ribonucleoside-diphosphate reductase alpha chain: FJR03_11425; ribonucleoside-diphosphate reductase beta chain: FJR03_00060.
Step 6: dCDP => dCTP. ATP + dCDP <=> ADP + dCTP (R02326, EC 2.7.4.6). Catalysed by nucleoside-diphosphate kinase: FJR03_01945.
Step 7: New starting compound: UDP => dUDP. dUDP + Thioredoxin disulfide + H2O <=> Thioredoxin + UDP (R02018, EC 1.17.4.1). Catalysed by ribonucleoside-diphosphate reductase alpha chain: FJR03_11425; ribonucleoside-diphosphate reductase beta chain: FJR03_00060.
Step 8: dUDP => dUTP. ATP + dUDP <=> ADP + dUTP (R02331, EC 2.7.4.6). Catalysed by nucleoside-diphosphate kinase: FJR03_01945.

De novo purine biosynthesis, PRPP + glutamine => IMP (module M00048, partly present)
Step 1: 5-Phospho-alpha-D-ribose 1-diphosphate + L-Glutamine => 5-Phosphoribosylamine. 5-Phosphoribosylamine + Diphosphate + L-Glutamate <=> L-Glutamine + 5-Phospho-alpha-D-ribose 1-diphosphate + H2O (R01072, EC 2.4.2.14). Catalysed by amidophosphoribosyltransferase: FJR03_09645.
Step 2: 5-Phosphoribosylamine => 5'-Phosphoribosylglycinamide. ATP + 5-Phosphoribosylamine + Glycine <=> ADP + Orthophosphate + 5'-Phosphoribosylglycinamide (R04144, EC 6.3.4.13). Catalysed by phosphoribosylamine---glycine ligase: purD (FJR03_09345).
Step 3: 5'-Phosphoribosylglycinamide => 5'-Phosphoribosyl-N-formylglycinamide. 10-Formyltetrahydrofolate + 5'-Phosphoribosylglycinamide <=> Tetrahydrofolate + 5'-Phosphoribosyl-N-formylglycinamide (R04325, EC 2.1.2.2). Catalysed by phosphoribosylglycinamide formyltransferase 1: FJR03_08655. Alternatively: Formate + ATP + 5'-Phosphoribosylglycinamide <=> ADP + Orthophosphate + 5'-Phosphoribosyl-N-formylglycinamide (R06974, EC 6.3.1.21). Catalysed by phosphoribosylglycinamide formyltransferase 2: purT (FJR03_00185).
Step 4: 5'-Phosphoribosyl-N-formylglycinamide => 2-(Formamido)-N1-(5'-phosphoribosyl)acetamidine. ATP + 5'-Phosphoribosyl-N-formylglycinamide + L-Glutamine + H2O <=> ADP + Orthophosphate + 2-(Formamido)-N1-(5'-phosphoribosyl)acetamidine + L-Glutamate (R04463, EC 6.3.5.3). Catalysed by phosphoribosylformylglycinamidine synthase subunit PurS: purS (FJR03_02535); phosphoribosylformylglycinamidine synthase subunit PurQ / glutaminase: purQ (FJR03_02530); phosphoribosylformylglycinamidine synthase subunit PurL: purL (FJR03_02675).
Step 5: 2-(Formamido)-N1-(5'-phosphoribosyl)acetamidine => Aminoimidazole ribotide. ATP + 2-(Formamido)-N1-(5'-phosphoribosyl)acetamidine <=> ADP + Orthophosphate + Aminoimidazole ribotide (R04208, EC 6.3.3.1). Catalysed by phosphoribosylformylglycinamidine cyclo-ligase: FJR03_11195.
Step 6: Aminoimidazole ribotide => 5-Carboxyamino-1-(5-phospho-D-ribosyl)imidazole. Reaction R07404.
Step 7: 5-Carboxyamino-1-(5-phospho-D-ribosyl)imidazole <=> 1-(5-Phospho-D-ribosyl)-5-amino-4-imidazolecarboxylate (R07405, EC 5.4.99.18). Catalysed by 5-(carboxyamino)imidazole ribonucleotide mutase: purE (FJR03_09460).
Step 8: 1-(5-Phospho-D-ribosyl)-5-amino-4-imidazolecarboxylate <=> 1-(5'-Phosphoribosyl)-5-amino-4-(N-succinocarboxamide)-imidazole. ATP + 1-(5-Phospho-D-ribosyl)-5-amino-4-imidazolecarboxylate + L-Aspartate <=> ADP + Orthophosphate + 1-(5'-Phosphoribosyl)-5-amino-4-(N-succinocarboxamide)-imidazole (R04591, EC 6.3.2.6). Catalysed by phosphoribosylaminoimidazole-succinocarboxamide synthase: FJR03_02540.
Step 9: 1-(5'-Phosphoribosyl)-5-amino-4-(N-succinocarboxamide)-imidazole <=> 1-(5'-Phosphoribosyl)-5-amino-4-imidazolecarboxamide. 1-(5'-Phosphoribosyl)-5-amino-4-(N-succinocarboxamide)-imidazole <=> Fumarate + 1-(5'-Phosphoribosyl)-5-amino-4-imidazolecarboxamide (R04559, EC 4.3.2.2). Catalysed by adenylosuccinate lyase: FJR03_11420.
Step 10: 1-(5'-Phosphoribosyl)-5-amino-4-imidazolecarboxamide => 1-(5'-Phosphoribosyl)-5-formamido-4-imidazolecarboxamide. 10-Formyltetrahydrofolate + 1-(5'-Phosphoribosyl)-5-amino-4-imidazolecarboxamide <=> Tetrahydrofolate + 1-(5'-Phosphoribosyl)-5-formamido-4-imidazolecarboxamide (R04560, EC 2.1.2.3). Catalysed by phosphoribosylaminoimidazolecarboxamide formyltransferase / IMP cyclohydrolase: purH (FJR03_03065).
Step 11: 1-(5'-Phosphoribosyl)-5-formamido-4-imidazolecarboxamide <=> IMP. IMP + H2O <=> 1-(5'-Phosphoribosyl)-5-formamido-4-imidazolecarboxamide (R01127, EC 3.5.4.10). Catalysed by phosphoribosylaminoimidazolecarboxamide formyltransferase / IMP cyclohydrolase: purH.

Guanine ribonucleotide degradation, GMP => Urate (module M00959, partly present)
Step 1: GMP => Guanosine. GMP + H2O <=> Guanosine + Orthophosphate (R01227, EC 3.1.3.5). Catalysed by 5'-nucleotidase: FJR03_04345; 5'/3'-nucleotidase: surE (FJR03_08380).
Step 2: Guanosine <=> Guanine. Guanosine + Orthophosphate <=> Guanine + alpha-D-Ribose 1-phosphate (R02147, EC 2.4.2.1). Catalysed by purine/pyrimidine-nucleoside phosphorylase: FJR03_11445.
Step 3: Guanine => Xanthine. Reaction R01676.
Step 4: Xanthine => Urate. Reaction R02103 or R02107.

Further reactions
* IMP => Inosine. IMP + H2O <=> Inosine + Orthophosphate (R01126, EC 3.1.3.5). Catalysed by 5'-nucleotidase: FJR03_04345; 5'/3'-nucleotidase: surE.
* AMP => Adenosine. AMP + H2O <=> Adenosine + Orthophosphate (R00183, EC 3.1.3.5). Catalysed by 5'-nucleotidase: FJR03_04345; 5'/3'-nucleotidase: surE.
* Inosine <=> Hypoxanthine. Inosine + Orthophosphate <=> Hypoxanthine + alpha-D-Ribose 1-phosphate (R01863, EC 2.4.2.1). Catalysed by purine/pyrimidine-nucleoside phosphorylase: FJR03_11445.
* D-Ribose 5-phosphate => 5-Phospho-alpha-D-ribose 1-diphosphate. ATP + D-Ribose 5-phosphate <=> AMP + 5-Phospho-alpha-D-ribose 1-diphosphate (R01049, EC 2.7.6.1). Catalysed by ribose-phosphate pyrophosphokinase: FJR03_02640.
* 1-(5'-Phosphoribosyl)-5-amino-4-imidazolecarboxamide <=> 5-Amino-4-imidazolecarboxyamide. 1-(5'-Phosphoribosyl)-5-amino-4-imidazolecarboxamide + Diphosphate <=> 5-Amino-4-imidazolecarboxyamide + 5-Phospho-alpha-D-ribose 1-diphosphate (R04378, EC 2.4.2.7). Catalysed by adenine phosphoribosyltransferase: FJR03_05485.
* dAMP <=> dADP. ATP + dAMP <=> ADP + dADP (R01547, EC 2.7.4.3). Catalysed by adenylate kinase: FJR03_05670, FJR03_05685.
* dAMP <=> Deoxyadenosine. dAMP + H2O <=> Deoxyadenosine + Orthophosphate (R02088, EC 3.1.3.5). Catalysed by 5'-nucleotidase: FJR03_04345; 5'/3'-nucleotidase: surE.
* AMP <=> Adenine. AMP + Diphosphate <=> Adenine + 5-Phospho-alpha-D-ribose 1-diphosphate (R00190, EC 2.4.2.7). Catalysed by adenine phosphoribosyltransferase: FJR03_05485.
* Adenosine <=> Adenine. Adenosine + Orthophosphate <=> Adenine + alpha-D-Ribose 1-phosphate (R01561, EC 2.4.2.1). Catalysed by purine/pyrimidine-nucleoside phosphorylase: FJR03_11445.
* Xanthine => Xanthosine 5'-phosphate. Xanthosine 5'-phosphate + Diphosphate <=> Xanthine + 5-Phospho-alpha-D-ribose 1-diphosphate (R02142, EC 2.4.2.22). Catalysed by xanthine phosphoribosyltransferase: FJR03_01655.
* Xanthosine 5'-phosphate => Xanthosine. Xanthosine 5'-phosphate + H2O <=> Xanthosine + Orthophosphate (R02719, EC 3.1.3.5). Catalysed by 5'-nucleotidase: FJR03_04345; 5'/3'-nucleotidase: surE.
* Xanthosine <=> Xanthine. Xanthosine + Orthophosphate <=> Xanthine + alpha-D-Ribose 1-phosphate (R02297, EC 2.4.2.1). Catalysed by purine/pyrimidine-nucleoside phosphorylase: FJR03_11445.
* ADP => P1,P4-Bis(5'-adenosyl)tetraphosphate. ADP + ATP <=> Orthophosphate + P1,P4-Bis(5'-adenosyl)tetraphosphate (R00126, EC 2.7.7.53). Catalysed by ATP adenylyltransferase: FJR03_06980.
* Guanine => GMP. GMP + Diphosphate <=> Guanine + 5-Phospho-alpha-D-ribose 1-diphosphate (R01229, EC 2.4.2.22). Catalysed by xanthine phosphoribosyltransferase: FJR03_01655.
* dGTP => dGMP. dGTP + H2O <=> dGMP + Diphosphate (R01855, EC 3.6.1.-). Catalysed by XTP/dITP diphosphohydrolase: rdgB (FJR03_10455).
* dGMP <=> Deoxyguanosine. dGMP + H2O <=> Deoxyguanosine + Orthophosphate (R01968, EC 3.1.3.5). Catalysed by 5'-nucleotidase: FJR03_04345; 5'/3'-nucleotidase: surE.
* dGMP <=> dGDP. ATP + dGMP <=> ADP + dGDP (R02090, EC 2.7.4.8). Catalysed by guanylate kinase: FJR03_01810.
* N6-Succino-2-amino-2'-deoxyadenylate => dZMP. N6-Succino-2-amino-2'-deoxyadenylate <=> dZMP + Fumarate (R12851, EC 4.3.2.2). Catalysed by adenylosuccinate lyase: FJR03_11420.
* dZMP => dZDP. dZMP + ATP <=> dZDP + ADP (R12852, EC 2.7.4.8). Catalysed by guanylate kinase: FJR03_01810.
* dZDP => dZTP. dZDP + ATP <=> dZTP + ADP (R12853, EC 2.7.4.6). Catalysed by nucleoside-diphosphate kinase: FJR03_01945.
* dGTP => Deoxyguanosine. dGTP + H2O <=> Deoxyguanosine + Triphosphate (R01856, EC 3.1.5.1). Catalysed by dGTPase: dgt (FJR03_00095).
* GTP => Guanosine 3'-diphosphate 5'-triphosphate. ATP + GTP <=> AMP + Guanosine 3'-diphosphate 5'-triphosphate (R00429, EC 2.7.6.5). Catalysed by GTP diphosphokinase / guanosine-3',5'-bis(diphosphate) 3'-diphosphatase: FJR03_04070.
* Guanosine 3'-diphosphate 5'-triphosphate <=> Guanosine 3',5'-bis(diphosphate). Guanosine 3'-diphosphate 5'-triphosphate + H2O <=> Guanosine 3',5'-bis(diphosphate) + Orthophosphate (R03409, EC 3.6.1.11, 3.6.1.40). Catalysed by exopolyphosphatase / guanosine-5'-triphosphate,3'-diphosphate pyrophosphatase: FJR03_07915.
* Guanosine 3',5'-bis(diphosphate) <=> GDP. Guanosine 3',5'-bis(diphosphate) + H2O <=> GDP + Diphosphate (R00336, EC 3.1.7.2). Catalysed by GTP diphosphokinase / guanosine-3',5'-bis(diphosphate) 3'-diphosphatase: FJR03_04070.
* IDP <=> ITP. ATP + IDP <=> ADP + ITP (R00722, EC 2.7.4.6). Catalysed by nucleoside-diphosphate kinase: FJR03_01945.
* ITP => IMP. ITP + H2O <=> IMP + Diphosphate (R00720, EC 3.6.1.66). Catalysed by XTP/dITP diphosphohydrolase: rdgB.
* alpha-D-Ribose 1-phosphate <=> D-Ribose 5-phosphate (R01057, EC 5.4.2.2). Catalysed by phosphomannomutase / phosphoglucomutase: FJR03_08170.
* XTP => Xanthosine 5'-phosphate. XTP + H2O <=> Xanthosine 5'-phosphate + Diphosphate (R02720, EC 3.6.1.66). Catalysed by XTP/dITP diphosphohydrolase: rdgB.
* dIDP <=> dITP. ATP + dIDP <=> ADP + dITP (R03530, EC 2.7.4.6). Catalysed by nucleoside-diphosphate kinase: FJR03_01945.
* dITP => 2'-Deoxyinosine 5'-phosphate. dITP + H2O <=> 2'-Deoxyinosine 5'-phosphate + Diphosphate (R03531, EC 3.6.1.66). Catalysed by XTP/dITP diphosphohydrolase: rdgB.
* 2',3'-Cyclic AMP => 3'-AMP. 2',3'-Cyclic AMP + H2O <=> 3'-AMP (R03537, EC 3.1.4.16). Catalysed by 2',3'-cyclic-nucleotide 2'-phosphodiesterase: FJR03_08490.
* 3'-AMP => Adenosine. 3'-AMP + H2O <=> Adenosine + Orthophosphate (R01562, EC 3.1.3.6). Catalysed by 5'/3'-nucleotidase: surE.
* 2',3'-Cyclic GMP => Guanosine 3'-phosphate. 2',3'-Cyclic GMP + H2O <=> Guanosine 3'-phosphate (R05135, EC 3.1.4.16). Catalysed by 2',3'-cyclic-nucleotide 2'-phosphodiesterase: FJR03_08490.
* Guanosine 3'-phosphate => Guanosine. Guanosine 3'-phosphate + H2O <=> Guanosine + Orthophosphate (R02148, EC 3.1.3.6). Catalysed by 5'/3'-nucleotidase: surE.
* Sulfate => Adenylyl sulfate. ATP + Sulfate <=> Diphosphate + Adenylyl sulfate (R00529, EC 2.7.7.4). Catalysed by sulfate adenylyltransferase: FJR03_03545.
* Adenylyl sulfate => P1,P4-Bis(5'-adenosyl)tetraphosphate. Adenylyl sulfate + ATP <=> Sulfate + P1,P4-Bis(5'-adenosyl)tetraphosphate (R01618, EC 2.7.7.53). Catalysed by ATP adenylyltransferase: FJR03_06980.

Modules complete in this genome
* Adenine ribonucleotide biosynthesis, IMP => ADP,ATP (M00049)
* Guanine ribonucleotide biosynthesis, IMP => GDP,GTP (M00050)
* Deoxyribonucleotide biosynthesis, ADP/GDP/CDP/UDP => dATP/dGTP/dCTP/dUTP (M00053)
* PRPP biosynthesis, ribose-5P => PRPP (M00005)
